A KEGG organism pathway
Organism: Campylobacter hyointestinalis (Prokaryotes > Bacteria > Campylobacterota > Campylobacter)
Projected from a reference pathway through KEGG orthologs, so not all of it need apply to this organism.

Reaction sequence 1:
(1) Pantothenate => D-4'-Phosphopantothenate. ATP + Pantothenate <=> ADP + D-4'-Phosphopantothenate (R03018, EC 2.7.1.33). Catalysed by type III pantothenate kinase: coaX (CHH_0610).
(2) D-4'-Phosphopantothenate => (R)-4'-Phosphopantothenoyl-L-cysteine. CTP + D-4'-Phosphopantothenate + L-Cysteine <=> CMP + Diphosphate + (R)-4'-Phosphopantothenoyl-L-cysteine (R04231, EC 6.3.2.5). Catalysed by phosphopantothenoylcysteine decarboxylase / phosphopantothenate---cysteine ligase: dfp (CHH_1046).
(3) (R)-4'-Phosphopantothenoyl-L-cysteine => Pantetheine 4'-phosphate. (R)-4'-Phosphopantothenoyl-L-cysteine <=> Pantetheine 4'-phosphate + CO2 (R03269, EC 4.1.1.36). Catalysed by phosphopantothenoylcysteine decarboxylase / phosphopantothenate---cysteine ligase: dfp.
(4) Pantetheine 4'-phosphate <=> Dephospho-CoA. ATP + Pantetheine 4'-phosphate <=> Diphosphate + Dephospho-CoA (R03035, EC 2.7.7.3). Catalysed by pantetheine-phosphate adenylyltransferase: coaD (CHH_0954).
(5) Dephospho-CoA => CoA. ATP + Dephospho-CoA <=> ADP + CoA (R00130, EC 2.7.1.24). Catalysed by dephospho-CoA kinase: coaE (CHH_1745).

Reaction sequence 2 (genes listed for only part of it):
(1) L-Valine <=> 3-Methyl-2-oxobutanoic acid. L-Valine + 2-Oxoglutarate <=> 3-Methyl-2-oxobutanoic acid + L-Glutamate (R01214, EC 2.6.1.42). Catalysed by branched-chain amino acid aminotransferase: ilvE (CHH_0297).
(2) 3-Methyl-2-oxobutanoic acid => 2-Dehydropantoate. 5,10-Methylenetetrahydrofolate + 3-Methyl-2-oxobutanoic acid + H2O <=> Tetrahydrofolate + 2-Dehydropantoate (R01226, EC 2.1.2.11). Catalysed by 3-methyl-2-oxobutanoate hydroxymethyltransferase: panB (CHH_1216).
(3) 2-Dehydropantoate <=> (R)-Pantoate. Reaction R02472. No gene is listed for this step.
(4) New starting compound: L-Aspartate => beta-Alanine. L-Aspartate <=> beta-Alanine + CO2 (R00489, EC 4.1.1.11). Catalysed by aspartate 1-decarboxylase: panD (CHH_0112).
(5) (R)-Pantoate + beta-Alanine => Pantothenate. ATP + (R)-Pantoate + beta-Alanine <=> AMP + Diphosphate + Pantothenate (R02473, EC 6.3.2.1). Catalysed by pantoate--beta-alanine ligase: panC (CHH_1379).

Further reactions:
  CoA + Apo-[acyl-carrier protein] => Acyl-carrier protein + Adenosine 3',5'-bisphosphate. CoA + Apo-[acyl-carrier protein] <=> Adenosine 3',5'-bisphosphate + Acyl-carrier protein (R01625, EC 2.7.8.7). Catalysed by holo-[acyl-carrier protein] synthase: acpS (CHH_0790).
  Pyruvate => (S)-2-Acetolactate. (S)-2-Acetolactate + CO2 <=> 2 Pyruvate (R00226, EC 2.2.1.6). Catalysed by acetolactate synthase I/II/III large subunit: ilvI (CHH_0751); acetolactate synthase I/III small subunit: ilvH (CHH_0752).
  (S)-2-Acetolactate => (R)-2,3-Dihydroxy-3-methylbutanoate. (R)-2,3-Dihydroxy-3-methylbutanoate + NADP+ <=> (S)-2-Acetolactate + NADPH + H+ (R04439, EC 1.1.1.86). Catalysed by ketol-acid reductoisomerase: ilvC (CHH_0633).
  (R)-2,3-Dihydroxy-3-methylbutanoate => 3-Methyl-2-oxobutanoic acid. (R)-2,3-Dihydroxy-3-methylbutanoate <=> 3-Methyl-2-oxobutanoic acid + H2O (R04441, EC 4.2.1.9). Catalysed by dihydroxy-acid dehydratase: ilvD (CHH_1734).
  Pantetheine => Pantetheine 4'-phosphate. ATP + Pantetheine <=> ADP + Pantetheine 4'-phosphate (R02971, EC 2.7.1.33). Catalysed by type III pantothenate kinase: coaX.
  N-((R)-Pantothenoyl)-L-cysteine => (R)-4'-Phosphopantothenoyl-L-cysteine. ATP + N-((R)-Pantothenoyl)-L-cysteine <=> ADP + (R)-4'-Phosphopantothenoyl-L-cysteine (R04391, EC 2.7.1.33). Catalysed by type III pantothenate kinase: coaX.

Name of this pathway: Pantothenate and CoA biosynthesis - Campylobacter hyointestinalis
KEGG pathway chyo00770
Class: Metabolism > Metabolism of cofactors and vitamins

Modules complete in this genome:
  Valine/isoleucine biosynthesis, pyruvate => valine / 2-oxobutanoate => isoleucine (M00019)
  Coenzyme A biosynthesis, pantothenate => CoA (M00120)
